Glycerophospholipid metabolism in Martinezella leucaenae

Class: Membrane lipid metabolism. Proteins placed by automatic annotation (unreviewed entries).

Member: glycerol-3-phosphate dehydrogenase [NAD(P)(+)] (EC 1.1.1.94); glycerol-3-phosphate dehydrogenase (NAD(+)) (EC 1.1.1.8). Genes: gpsA (GGE60_002246, A0A7W6ZTX6)
  sn-glycerol 3-phosphate + NAD(+) = dihydroxyacetone phosphate + NADH + H(+) [RHEA:11092]
  sn-glycerol 3-phosphate + NADP(+) = dihydroxyacetone phosphate + NADPH + H(+) [RHEA:11096]
